Amino acid metabolism > degradation > gamma-aminobutyrate (GABA) > succinate formation
Elaeis guineensis, MapMan bin assignment (PLAZA 5.0)

Identifier: 4.2.2.2
Parent bin: Amino acid metabolism > degradation > gamma-aminobutyrate (GABA)
Child terms with annotated genes: Amino acid metabolism > degradation > gamma-aminobutyrate (GABA) > succinate formation > NAD-dependent succinic semialdehyde dehydrogenase (1)

Amino acid metabolism > degradation > gamma-aminobutyrate (GABA) > succinate formation > NAD-dependent succinic semialdehyde dehydrogenase (1):
p5.00_sc00042_p0155
